Phenylalanine metabolism in Kluyveromyces marxianus
Subsystem of kmar (Kluyveromyces_marxianus-GEM), a genome-scale metabolic model of Kluyveromyces marxianus. It holds 7 reactions and 11 genes.

- NADP+ + Phenylacetaldehyde + H2O <=> NADPH + Phenylacetic acid + H+ in the mitochondrion. R02537 C4 (Phenylacetaldehyde+NADP++H2O<=>Phenylaceticacid+NADPH+H+), encoded by COBRAProtein133 or COBRAProtein259 or COBRAProtein260 or COBRAProtein472 or COBRAProtein505 or COBRAProtein133 or COBRAProtein259 or COBRAProtein260 or COBRAProtein472 or COBRAProtein505.
- Phenylacetaldehyde + NAD+ + H2O <=> Phenylacetic acid + H+ + NADH in the mitochondrion. R02536 C4 (Phenylacetaldehyde+NAD++H2O<=>Phenylaceticacid+NADH+H+), encoded by COBRAProtein133 or COBRAProtein259 or COBRAProtein260 or COBRAProtein472 or COBRAProtein505 or COBRAProtein133 or COBRAProtein259 or COBRAProtein260 or COBRAProtein472 or COBRAProtein505.
- Phenylacetaldehyde + H2O + NADP+ <=> H+ + Phenylacetic acid + NADPH in the cytoplasm. R02537 C3 (Phenylacetaldehyde+NADP++H2O<=>Phenylaceticacid+NADPH+H+), encoded by COBRAProtein133 or COBRAProtein259 or COBRAProtein260 or COBRAProtein472 or COBRAProtein505 or COBRAProtein133 or COBRAProtein259 or COBRAProtein260 or COBRAProtein472 or COBRAProtein505.
- NAD+ + Phenylacetaldehyde + H2O <=> NADH + H+ + Phenylacetic acid in the cytoplasm. R02536 C3 (Phenylacetaldehyde+NAD++H2O<=>Phenylaceticacid+NADH+H+), encoded by COBRAProtein133 or COBRAProtein259 or COBRAProtein260 or COBRAProtein472 or COBRAProtein505 or COBRAProtein133 or COBRAProtein259 or COBRAProtein260 or COBRAProtein472 or COBRAProtein505.
- L-Phenylalanine + 2-Oxoglutarate <=> L-Glutamate + Phenylpyruvate in the cytoplasm. R00694 C3 (L-Phenylalanine+2-Oxoglutarate<=>Phenylpyruvate+L-Glutamate), encoded by COBRAProtein174 or COBRAProtein191 or COBRAProtein529 or COBRAProtein414 or COBRAProtein191 or COBRAProtein529.
- 5-Carboxy-2-pentenoyl-CoA + H2O <=> (3S)-3-Hydroxyadipyl-CoA in the cytoplasm. R06942 C3 (5-Carboxy-2-pentenoyl-CoA+H2O<=>(3S)-3-Hydroxyadipyl-CoA), encoded by COBRAProtein763.
- NAD+ + (3S)-3-Hydroxyadipyl-CoA <=> NADH + H+ + 3-Oxoadipyl-CoA in the cytoplasm. R06941 C3 ((3S)-3-Hydroxyadipyl-CoA+NAD+<=>3-Oxoadipyl-CoA+NADH+H+), encoded by COBRAProtein763 or COBRAProtein348.